Pathway: Monobactam biosynthesis - Vibrio nigripulchritudo
KEGG pathway vni00261
Organism: Vibrio nigripulchritudo (Prokaryotes > Bacteria > other Gammaproteobacteria > Vibrio)
Genes are placed on KEGG's reference pathway by orthology. The organism may not use every step.
Class: Metabolism > Biosynthesis of other secondary metabolites

[Reactions]
L-Aspartate => 4-Phospho-L-aspartate. ATP + L-Aspartate <=> ADP + 4-Phospho-L-aspartate (R00480, EC 2.7.2.4). Catalysed by aspartate kinase: VIBNI_A0150, lysC (VIBNI_A3035); bifunctional aspartokinase / homoserine dehydrogenase 1: thrA (VIBNI_A0288); bifunctional aspartokinase / homoserine dehydrogenase 2: metL (VIBNI_A3599).
Sulfate => Adenylyl sulfate. ATP + Sulfate <=> Diphosphate + Adenylyl sulfate (R00529, EC 2.7.7.4). Catalysed by sulfate adenylyltransferase subunit 1: cysN (VIBNI_A3135); sulfate adenylyltransferase subunit 2: cysD (VIBNI_A3136).
Pyruvate + L-Aspartate 4-semialdehyde => (2S,4S)-4-Hydroxy-2,3,4,5-tetrahydrodipicolinate. L-Aspartate 4-semialdehyde + Pyruvate <=> (2S,4S)-4-Hydroxy-2,3,4,5-tetrahydrodipicolinate + H2O (R10147, EC 4.3.3.7). Catalysed by 4-hydroxy-tetrahydrodipicolinate synthase: dapA (VIBNI_A0691), VIBNI_B0295.
(2S,4S)-4-Hydroxy-2,3,4,5-tetrahydrodipicolinate => 2,3,4,5-Tetrahydrodipicolinate. 2,3,4,5-Tetrahydrodipicolinate + NAD+ + H2O <=> (2S,4S)-4-Hydroxy-2,3,4,5-tetrahydrodipicolinate + NADH + H+ (R04198, EC 1.17.1.8). Catalysed by 4-hydroxy-tetrahydrodipicolinate reductase: dapB (VIBNI_A0238).
(2S,4S)-4-Hydroxy-2,3,4,5-tetrahydrodipicolinate => 2,3,4,5-Tetrahydrodipicolinate. 2,3,4,5-Tetrahydrodipicolinate + NADP+ + H2O <=> (2S,4S)-4-Hydroxy-2,3,4,5-tetrahydrodipicolinate + NADPH + H+ (R04199, EC 1.17.1.8). Catalysed by 4-hydroxy-tetrahydrodipicolinate reductase: dapB.

[Other genes on the map]
asd (VIBNI_A0801): Aspartate-semialdehyde dehydrogenase [K00133; EC 1.2.1.11]
asd (VIBNI_A0884): Aspartate-semialdehyde dehydrogenase [K00133; EC 1.2.1.11]
